Biotin biosynthesis in Mycolicibacterium vanbaalenii PYR-1

Class: Cofactor biosynthesis. Proteins placed by automatic annotation (unreviewed entries).

Sub-pathway: 7,8-diaminononanoate from 8-amino-7-oxononanoate (SAM route)
Step 1 of 1: adenosylmethionine--8-amino-7-oxononanoate transaminase (EC 2.6.1.62). Genes: bioA (Mvan_2788, A1T8U5)
  (8S)-8-amino-7-oxononanoate + S-adenosyl-L-methionine = S-adenosyl-4-methylsulfanyl-2-oxobutanoate + (7R,8S)-7,8-diammoniononanoate [RHEA:16861]
